Disease: Diamond-Blackfan anemia 8
Species: Mus musculus
Database: Rat Genome Database disease ontology annotations
Description: A Diamond-Blackfan anemia that has material basis in heterozygous mutation in the RPS7 gene on chromosome 2p25.3.
Identifier: DOID:0111881
Synonyms: DBA8; RPS7-RELATED CONDITION; RPS7-related Diamond-Blackfan anemia
Parent terms: is a autosomal dominant disease; is a Diamond-Blackfan anemia
Evidence codes: ISO sequence orthology

Genes annotated directly (1):
- Rps7 (ribosomal protein S7): ISO from CTD; ISO from OMIM; ISO from ClinVar PMID:16199547
